# Mc5r
Organism: Mus musculus (translated from human by orthology)
Identifier: G3UWB6

Regulation collected from pathway and interaction resources:
1. Pomc (Pro-opiomelanocortin) activates Mc5r [CellChatDB, CellPhoneDB, CellTalkDB, Fantom5, Guide2Pharma, HINT, HPMR, HPRD, Ramilowski2015, SIGNOR, STRING, Wang, connectomeDB2020, iTALK, scConnect; PMID 11606131, 11785979, 12007532, 7774675, 8185570, 9058374, 20371771]
2. Agrp (Agouti-related protein) inhibits Mc5r [CellPhoneDB, CellTalkDB, Fantom5, Guide2Pharma, HPRD, Ramilowski2015, SIGNOR, connectomeDB2020, iTALK, scConnect; PMID 9892020, 20371771]
3. Asip (Agouti-signaling protein) inhibits Mc5r [CellTalkDB, Cellinker, Fantom5, HPRD, Ramilowski2015, SIGNOR, connectomeDB2020, iTALK; PMID 9058374, 20371771]
4. Mrap (Melanocortin-2 receptor accessory protein) inhibits Mc5r [SIGNOR; PMID 19329486]
5. Mrap2 (Melanocortin-2 receptor accessory protein 2) inhibits Mc5r [SIGNOR; PMID 19329486]